Triacylglycerol biosynthesis in Aeromicrobium phoceense

Class: Glycerolipid metabolism. Proteins placed by automatic annotation (unreviewed entries).

Member: diacylglycerol O-acyltransferase (EC 2.3.1.20). Genes: H1W00_07780 (A0A838XEN7)
  an acyl-CoA + a 1,2-diacyl-sn-glycerol = a triacyl-sn-glycerol + CoA [RHEA:10868]
